Glycine cleavage in Cyanobacterium aponinum PCC 10605

Genome GCF_000317675.1 (Cyanobacteriota); 5 of 5 orthologous groups present.

- GcvP1, Glycine cleavage system protein P (pyridoxal-binding), N-terminal domain (COG0403; EC 1.4.4.2): CYAN10605_RS11495 (WP_015220113.1, 1008 aa)
- GcvP2, Glycine cleavage system protein P (pyridoxal-binding), C-terminal domain (COG1003; EC 1.4.4.2): CYAN10605_RS11495 (WP_015220113.1, 1008 aa)
- GcvT, Glycine cleavage system protein T (aminomethyltransferase) (COG0404; EC 2.1.2.10): CYAN10605_RS02985 (WP_015218460.1, 367 aa)
- GcvH, Glycine cleavage system protein H (lipoate-binding) (COG0509): CYAN10605_RS17280 (WP_015221232.1, 131 aa)
- Lpd, Dihydrolipoyl dehydrogenase (COG1249; EC 1.8.1.4): CYAN10605_RS04030 (WP_015218667.1, 511 aa), CYAN10605_RS08615 (WP_015219556.1, 474 aa), CYAN10605_RS12045 (WP_015220228.1, 441 aa)
